One subsystem of Gut microbiome atlas model msp_0863, a genome-scale metabolic model of unclassified Lachnospiraceae (metagenomic species pangenome msp_0863): 14 reactions.
The model file names no subsystems; reactions are grouped by the subsystem or pathway that their identifiers have in BiGG, VMH, KEGG or MetaCyc, so a group may be only a fragment of its pathway.

reaction | equation | compartment | EC | gene rule | PMID
L-Glutamate:NADP+ oxidoreductase (deaminating) | NADPH + NH3 + 2-Oxoglutarate + H+ → H2O + NADP + L-Glutamate | cytosol | 1.4.1.3, 1.4.1.4 | - | -
L-Glutamate:ammonia ligase (ADP-forming) | ATP + NH3 + L-Glutamate → ADP + Phosphate + L-Glutamine + H+ | cytosol | 6.3.1.2 | - | -
L-Glutamate:NADP+ oxidoreductase (transaminating) | NADPH + 2-Oxoglutarate + L-Glutamine + H+ → NADP + 2 L-Glutamate | cytosol | 1.4.1.13 | - | -
L-Glutamate 1-carboxy-lyase | L-Glutamate + H+ → CO2 + GABA | cytosol | 4.1.1.15, 4.1.1.19 | - | -
4-Aminobutanoate:2-oxoglutarate aminotransferase | 2-Oxoglutarate + GABA ⇌ L-Glutamate + 4-Oxobutanoate | cytosol | 2.6.1.19 | - | -
L-Aspartate:2-oxoglutarate aminotransferase | 2-Oxoglutarate + L-Aspartate ⇌ L-Glutamate + Oxaloacetate | cytosol | 2.6.1.1 | - | -
L-Glutamine amidohydrolase | H2O + L-Glutamine → NH3 + L-Glutamate | cytosol | 3.5.1.2, 3.5.1.38, 6.3.5.5 | - | -
L-aspartate:L-glutamine amido-ligase (AMP-forming) | H2O + ATP + L-Aspartate + L-Glutamine → PPi + AMP + L-Glutamate + L-Asparagine | cytosol | 6.3.5.4 | - | -
L-Glutamine:D-fructose-6-phosphate aminotransferase (hexose | L-Glutamine + D-fructose-6-phosphate → L-Glutamate + D-Glucosamine phosphate | cytosol | 2.6.1.16 | - | -
L-Aspartic acid:oxygen oxidoreductase (deaminating) | H2O + O2 + L-Aspartate → NH3 + H2O2 + Oxaloacetate | cytosol | 1.4.3.2, 1.4.3.16 | - | -
L-Aspartate ammonia-lyase | L-Aspartate → NH3 + Fumarate | cytosol | 3.5.1.38, 4.3.1.1 | - | -
L-Aspartate racemase | L-Aspartate ⇌ D-Aspartate | cytosol | 5.1.1.13 | - | -
L-Citrulline:L-aspartate ligase (AMP-forming) | ATP + L-Aspartate + Citrulline ⇌ PPi + AMP + L-Argininosuccinate | cytosol | 6.3.4.5 | - | -
N-(L-Argininosuccinate) arginie-lyase | L-Argininosuccinate → L-Arginine + Fumarate | cytosol | 4.3.2.1 | - | -

Subsystem: Alanine, aspartate and glutamate metabolism